(R)-pantothenate biosynthesis in Mycobacterium lepromatosis

Class: Cofactor biosynthesis. Proteins placed by automatic annotation (unreviewed entries).

Sub-pathway: (R)-pantoate from 3-methyl-2-oxobutanoate
Step 1 of 2: 3-methyl-2-oxobutanoate hydroxymethyltransferase (EC 2.1.2.11). Genes: panB (MLPM_1635, A0A0F4EQF8)
  (6R)-5,10-methylene-5,6,7,8-tetrahydrofolate + 3-methyl-2-oxobutanoate + H2O = 2-dehydropantoate + (6S)-5,6,7,8-tetrahydrofolate [RHEA:11824]

Sub-pathway: beta-alanine from L-aspartate
Step 1 of 1: aspartate 1-decarboxylase (EC 4.1.1.11). Genes: panD (MLPM_0231, A0A0F4ESI9)
  L-aspartate + H(+) = beta-alanine + CO2 [RHEA:19497]

Sub-pathway: (R)-pantothenate from (R)-pantoate and beta-alanine
Step 1 of 1: pantoate--beta-alanine ligase (AMP-forming) (EC 6.3.2.1). Genes: panC (MLPM_0230, A0A0F4ESL7)
  (R)-pantoate + beta-alanine + ATP = (R)-pantothenate + AMP + diphosphate + H(+) [RHEA:10912]
